Organism: Sandarakinorhabdus cyanobacteriorum. Proteins placed by automatic annotation (unreviewed entries).

Member: 7-carboxy-7-deazaguanine synthase (EC 4.3.99.3). Genes: queE (CHU93_15695, A0A255Y507)
  6-carboxy-5,6,7,8-tetrahydropterin + H(+) = 7-carboxy-7-carbaguanine + NH4(+) [RHEA:27974]
Member: 7-cyano-7-deazaguanine synthase (EC 6.3.4.20). Genes: queC (CHU93_15690, A0A255Y6K9)
  7-carboxy-7-carbaguanine + NH4(+) + 2 ATP = 7-cyano-7-carbaguanine + 2 AMP + 2 diphosphate + 2 H(+) [RHEA:27982]

Pathway: 7-cyano-7-deazaguanine biosynthesis (purine metabolism) in Sandarakinorhabdus cyanobacteriorum.
